Type IVB secretion/DNA transfer system in Salinigranum rubrum GX10

Genome GCF_002906575.1 (Euryarchaeota); 1 of 7 orthologous groups present.

- DotG, Type IVB secretion/DNA transfer system protein DotG/IcmE, contains pentapeptide repeats (COG1357): C2R22_RS02240 (WP_103424167.1, 776 aa)
Not found in this genome: DotC (COG6034), DotD (COG6035), DotE (COG6036), DotF (COG6037), DotH (COG6038), DotN (COG6039)
